EMBL GEMs Geobacillus icigianus G1w1: Tyrosine, Tryptophan, and Phenylalanine Metabolism
Organism: Geobacillus icigianus G1w1
20 reactions and 22 genes.
The model file names no subsystems; reactions are grouped by the subsystem or pathway that their identifiers have in BiGG, VMH, KEGG or MetaCyc, so a group may be only a fragment of its pathway.

1. 3-deoxy-D-arabino-heptulosonate 7-phosphate synthetase (DDPA), EC 2.5.1.54
   D-Erythrose 4-phosphate + H2O + Phosphoenolpyruvate => 2-Dehydro-3-deoxy-D-arabino-heptonate 7-phosphate + Phosphate  (cytosol)
   Genes: WP_033021961.1

2. 3-dehydroquinate synthase (DHQS), EC 4.2.3.4
   2-Dehydro-3-deoxy-D-arabino-heptonate 7-phosphate => 3-Dehydroquinate + Phosphate  (cytosol)
   Genes: WP_033021222.1

3. 3-dehydroquinate dehydratase, irreversible (DHQTi), EC 4.2.1.10
   3-Dehydroquinate => 3-Dehydroshikimate + H2O  (cytosol)
   Genes: WP_033019051.1

4. Shikimate dehydrogenase (SHK3Dr), EC 1.1.1.282
   3-Dehydroshikimate + H+ + Nicotinamide adenine dinucleotide phosphate - reduced <=> Nicotinamide adenine dinucleotide phosphate + Shikimate  (cytosol)
   Genes: WP_033019271.1

5. Shikimate kinase (SHKK), EC 2.7.1.71
   ATP + Shikimate => ADP + H+ + Shikimate 5-phosphate  (cytosol)
   Genes: WP_033019052.1

6. 3-phosphoshikimate 1-carboxyvinyltransferase (PSCVT), EC 2.5.1.19
   Phosphoenolpyruvate + Shikimate 5-phosphate <=> 5-O-(1-Carboxyvinyl)-3-phosphoshikimate + Phosphate  (cytosol)
   Genes: WP_033021251.1

7. Chorismate synthase (CHORS), EC 4.2.3.5
   5-O-(1-Carboxyvinyl)-3-phosphoshikimate => Chorismate + Phosphate  (cytosol)
   Genes: WP_033021220.1

8. Anthranilate synthase (ANS), EC 4.1.3.27
   Chorismate + L-Glutamine => Anthranilate + L-Glutamate + H+ + Pyruvate  (cytosol)
   Genes: WP_033021228.1 and WP_033022345.1

9. Anthranilate phosphoribosyltransferase (ANPRT), EC 2.4.2.18
   Anthranilate + 5-Phospho-alpha-D-ribose 1-diphosphate => Diphosphate + N-(5-Phospho-D-ribosyl)anthranilate  (cytosol)
   Genes: WP_033021231.1

10. Phosphoribosylanthranilate isomerase (irreversible) (PRAIi), EC 5.3.1.24
   N-(5-Phospho-D-ribosyl)anthranilate => 1-(2-Carboxyphenylamino)-1-deoxy-D-ribulose 5-phosphate  (cytosol)
   Genes: WP_033021235.1

11. Indole-3-glycerol-phosphate synthase (IGPS), EC 4.1.1.48
   1-(2-Carboxyphenylamino)-1-deoxy-D-ribulose 5-phosphate + H+ => C'-(3-Indolyl)-glycerol 3-phosphate + CO2 + H2O  (cytosol)
   Genes: WP_033021232.1

12. Tryptophan synthase (indoleglycerol phosphate) (TRPS1), EC 4.2.1.20
   C'-(3-Indolyl)-glycerol 3-phosphate + L-Serine => Glyceraldehyde 3-phosphate + H2O + L-Tryptophan  (cytosol)
   Genes: WP_033021236.1 and WP_033021239.1

13. Tryptophan synthase (indoleglycerol phosphate) (TRPS3), EC 4.2.1.20
   C'-(3-Indolyl)-glycerol 3-phosphate => Glyceraldehyde 3-phosphate + Indole  (cytosol)
   Genes: WP_033018427.1

14. Tryptophan synthase (indole) (TRPS2), EC 4.2.1.20
   Indole + L-Serine => H2O + L-Tryptophan  (cytosol)
   Genes: WP_033021236.1

15. Phenylalanine transaminase (PHETA1), EC 2.6.1.9
   2-Oxoglutarate + L-Phenylalanine <=> L-Glutamate + Phenylpyruvate  (cytosol)
   Genes: WP_033021241.1 or WP_033021527.1 or WP_081917003.1

16. Tyrosine transaminase (TYRTA), EC 2.6.1.1, 2.6.1.5, 2.6.1.57
   2-Oxoglutarate + L-Tyrosine <=> 3-(4-Hydroxyphenyl)pyruvate + L-Glutamate  (cytosol)
   Genes: WP_033021241.1 or WP_033021527.1 or WP_081917003.1

17. Indolepyruvate ferredoxin oxidoreductase (hydroxyphenylpyvurate) (IOR3b)
   3-(4-Hydroxyphenyl)pyruvate + Coenzyme A + Ferredoxin (oxidized form 4:2) <=> CO2 + H+ + 4 Hydroxyphenylacetyl CoA C29H42N7O18P3S + Ferredoxin (reduced form 4:2)  (cytosol)

18. Chorismate mutase (CHORM), EC 5.4.99.5
   Chorismate => Prephenate  (cytosol)
   Genes: WP_033020242.1 or WP_033021225.1 or WP_033021961.1

19. Prephenate dehydrogenase (PPND), EC 1.3.1.12
   Nicotinamide adenine dinucleotide + Prephenate => 3-(4-Hydroxyphenyl)pyruvate + CO2 + Nicotinamide adenine dinucleotide - reduced  (cytosol)
   Genes: WP_033021243.1

20. Prephenate dehydratase (PPNDH), EC 4.2.1.91
   H+ + Prephenate => CO2 + H2O + Phenylpyruvate  (cytosol)
   Genes: WP_033020362.1